IMP biosynthesis via de novo pathway in Xenorhabdus thuongxuanensis

Class: Purine metabolism. Proteins placed by automatic annotation (unreviewed entries).

Sub-pathway: IMP from 5-formamido-1-(5-phospho-D-ribosyl)imidazole-4-carboxamide
Step 1 of 1: IMP cyclohydrolase (EC 3.5.4.10); phosphoribosylaminoimidazolecarboxamide formyltransferase (EC 2.1.2.3). Genes: purH (Xentx_02853, A0A1Q5TV06)
  IMP + H2O = 5-formamido-1-(5-phospho-D-ribosyl)imidazole-4-carboxamide [RHEA:18445]
  (6R)-10-formyltetrahydrofolate + 5-amino-1-(5-phospho-beta-D-ribosyl)imidazole-4-carboxamide = 5-formamido-1-(5-phospho-D-ribosyl)imidazole-4-carboxamide + (6S)-5,6,7,8-tetrahydrofolate [RHEA:22192]

Sub-pathway: N(1)-(5-phospho-D-ribosyl)glycinamide from 5-phospho-alpha-D-ribose 1-diphosphate
Step 1 of 2: amidophosphoribosyltransferase (EC 2.4.2.14). Genes: purF (Xentx_00366, A0A1Q5U899)
  5-phospho-beta-D-ribosylamine + L-glutamate + diphosphate = 5-phospho-alpha-D-ribose 1-diphosphate + L-glutamine + H2O [RHEA:14905]
Step 2 of 2: phosphoribosylamine--glycine ligase (EC 6.3.4.13). Genes: purD (Xentx_02852, A0A1Q5TV01)
  5-phospho-beta-D-ribosylamine + glycine + ATP = N(1)-(5-phospho-beta-D-ribosyl)glycinamide + ADP + phosphate + H(+) [RHEA:17453]

Sub-pathway: N(2)-formyl-N(1)-(5-phospho-D-ribosyl)glycinamide from N(1)-(5-phospho-D-ribosyl)glycinamide (10-formyl THF route)
Step 1 of 1: phosphoribosylglycinamide formyltransferase 1 (EC 2.1.2.2). Genes: purN (Xentx_01397, A0A1Q5U593)
  N(1)-(5-phospho-beta-D-ribosyl)glycinamide + (6R)-10-formyltetrahydrofolate = N(2)-formyl-N(1)-(5-phospho-beta-D-ribosyl)glycinamide + (6S)-5,6,7,8-tetrahydrofolate + H(+) [RHEA:15053]

Sub-pathway: 5-amino-1-(5-phospho-D-ribosyl)imidazole from N(2)-formyl-N(1)-(5-phospho-D-ribosyl)glycinamide
Step 1 of 2: phosphoribosylformylglycinamidine synthase (EC 6.3.5.3). Genes: purL (Xentx_01668, A0A1Q5U3N5)
  N(2)-formyl-N(1)-(5-phospho-beta-D-ribosyl)glycinamide + L-glutamine + ATP + H2O = 2-formamido-N(1)-(5-O-phospho-beta-D-ribosyl)acetamidine + L-glutamate + ADP + phosphate + H(+) [RHEA:17129]
Step 2 of 2: phosphoribosylformylglycinamidine cyclo-ligase (EC 6.3.3.1). Genes: purM (Xentx_01396, A0A1Q5U581)
  2-formamido-N(1)-(5-O-phospho-beta-D-ribosyl)acetamidine + ATP = 5-amino-1-(5-phospho-beta-D-ribosyl)imidazole + ADP + phosphate + H(+) [RHEA:23032]

Sub-pathway: 5-amino-1-(5-phospho-D-ribosyl)imidazole-4-carboxylate from 5-amino-1-(5-phospho-D-ribosyl)imidazole (N5-CAIR route)
Step 1 of 2: 5-(carboxyamino)imidazole ribonucleotide synthase (EC 6.3.4.18). Genes: purK (Xentx_01169, A0A1Q5U5M3)
  5-amino-1-(5-phospho-beta-D-ribosyl)imidazole + hydrogencarbonate + ATP = 5-carboxyamino-1-(5-phospho-D-ribosyl)imidazole + ADP + phosphate + 2 H(+) [RHEA:19317]
Step 2 of 2: 5-(carboxyamino)imidazole ribonucleotide mutase (EC 5.4.99.18). Genes: purE (Xentx_01170, A0A1Q5U5N1)
  5-carboxyamino-1-(5-phospho-D-ribosyl)imidazole + H(+) = 5-amino-1-(5-phospho-D-ribosyl)imidazole-4-carboxylate [RHEA:13193]

Sub-pathway: 5-amino-1-(5-phospho-D-ribosyl)imidazole-4-carboxamide from 5-amino-1-(5-phospho-D-ribosyl)imidazole-4-carboxylate
Step 1 of 2: phosphoribosylaminoimidazolesuccinocarboxamide synthase (EC 6.3.2.6). Genes: purC (Xentx_01385, A0A1Q5U565)
  5-amino-1-(5-phospho-D-ribosyl)imidazole-4-carboxylate + L-aspartate + ATP = (2S)-2-[5-amino-1-(5-phospho-beta-D-ribosyl)imidazole-4-carboxamido]succinate + ADP + phosphate + 2 H(+) [RHEA:22628]
Step 2 of 2: adenylosuccinate lyase (EC 4.3.2.2). Genes: Xentx_00558 (A0A1Q5U8R5)
  N(6)-(1,2-dicarboxyethyl)-AMP = fumarate + AMP [RHEA:16853]
  (2S)-2-[5-amino-1-(5-phospho-beta-D-ribosyl)imidazole-4-carboxamido]succinate = 5-amino-1-(5-phospho-beta-D-ribosyl)imidazole-4-carboxamide + fumarate [RHEA:23920]

Sub-pathway: formate from 10-formyl-5,6,7,8-tetrahydrofolate
Step 1 of 1: formyltetrahydrofolate deformylase (EC 3.5.1.10). Genes: purU (Xentx_00605, A0A1Q5U7F9)
  (6R)-10-formyltetrahydrofolate + H2O = (6S)-5,6,7,8-tetrahydrofolate + formate + H(+) [RHEA:19833]
